Glycerophospholipid metabolism in Marinimicrobium agarilyticum DSM 16975 (part 1 of 2)
Subsystem of EMBL GEMs Marinimicrobium agarilyticum DSM 16975, a genome-scale metabolic model of Marinimicrobium agarilyticum DSM 16975. It holds 169 reactions and 20 genes.
The model file names no subsystems; reactions are grouped by the subsystem or pathway that their identifiers have in BiGG, VMH, KEGG or MetaCyc, so a group may be only a fragment of its pathway.

reaction | equation | compartment | EC | gene rule | PMID
ACPPAT120: Acyl-(acyl carrier protein):phosphate acyltransferase (C12:0) | Dodecanoyl-ACP (n-C12:0ACP) + H+ + Phosphate => Acyl carrier protein + Dodecanoly-phosphate (n-C12:0) | cytosol | - | WP_012487300.1 and WP_051235700.1 | -
APH120: Acylphosphatase (C12:0) | Dodecanoly-phosphate (n-C12:0) + H2O => Dodecanoate (n-C12:0) + 2 H+ + Phosphate | cytosol | - | WP_027328440.1 | -
2AGPEAT120: 2-acyl-glycerophospho-ethanolamine acyltransferase (n-C12:0) | 2-Acyl-sn-glycero-3-phosphoethanolamine (n-C12:0) + ATP + Dodecanoate (n-C12:0) => AMP + Phosphatidylethanolamine (didodecanoyl, n-C12:0) + Diphosphate | cytosol | - | WP_027328576.1 | -
2AGPGAT120: 2-acyl-glycerophospho-glycerol acyltransferase (n-C12:0) | 2-Acyl-sn-glycero-3-phosphoglycerol (n-C12:0) + ATP + Dodecanoate (n-C12:0) => AMP + Phosphatidylglycerol (didodecanoyl, n-C12:0) + Diphosphate | cytosol | - | WP_027328576.1 | -
ACPPAT140: Acyl-(acyl carrier protein):phosphate acyltransferase (C14:0) | H+ + Myristoyl-ACP (n-C14:0ACP) + Phosphate => Acyl carrier protein + Tetradecanoyl-phosphate (n-C14:0) | cytosol | - | WP_012487300.1 and WP_051235700.1 | -
APH140: Acylphosphatase (C14:0) | H2O + Tetradecanoyl-phosphate (n-C14:0) => 2 H+ + Phosphate + Tetradecanoate (n-C14:0) | cytosol | - | WP_027328440.1 | -
2AGPEAT140: 2-acyl-glycerophospho-ethanolamine acyltransferase (n-C14:0) | 2-Acyl-sn-glycero-3-phosphoethanolamine (n-C14:0) + ATP + Tetradecanoate (n-C14:0) => AMP + Phosphatidylethanolamine (ditetradecanoyl, n-C14:0) + Diphosphate | cytosol | - | WP_027328576.1 | -
2AGPGAT140: 2-acyl-glycerophospho-glycerol acyltransferase (n-C14:0) | 2-Acyl-sn-glycero-3-phosphoglycerol (n-C14:0) + ATP + Tetradecanoate (n-C14:0) => AMP + Phosphatidylglycerol (ditetradecanoyl, n-C14:0) + Diphosphate | cytosol | - | WP_027328576.1 | -
ACPPAT141: Acyl-(acyl carrier protein):phosphate acyltransferase (C14:1) | H+ + Phosphate + Cis-tetradec-7-enoyl-[acyl-carrier protein] (n-C14:1) => Acyl carrier protein + Tetradecanoyl-phosphate (n-C14:1) | cytosol | - | WP_012487300.1 and WP_051235700.1 | -
APG3PAT141: Acyl-phosphate:glycerol-3-phosphate acyltransferase (C14:1) | Glycerol 3-phosphate + Tetradecanoyl-phosphate (n-C14:1) => 1-tetradec-7-enoyl-sn-glycerol 3-phosphate + H+ + Phosphate | cytosol | - | - | -
AGPAT141: 1-tetradec-7-enoyl-sn-glycerol 3-phosphate O-acyltransferase (n-C14:1) | 1-tetradec-7-enoyl-sn-glycerol 3-phosphate + Cis-tetradec-7-enoyl-[acyl-carrier protein] (n-C14:1) => Acyl carrier protein + 1,2-ditetradec-7-enoyl-sn-glycerol 3-phosphate | cytosol | 2.3.1.51 | WP_036188218.1 | -
DASYN141: CDP-diacylglycerol synthetase (n-C14:1) | CTP + H+ + 1,2-ditetradec-7-enoyl-sn-glycerol 3-phosphate => CDP-1,2-ditetradec-7-enoylglycerol + Diphosphate | cytosol | 2.7.7.41 | WP_051234839.1 | -
PGSA141: Phosphatidylglycerol synthase (n-C14:1) | CDP-1,2-ditetradec-7-enoylglycerol + Glycerol 3-phosphate => CMP + H+ + Phosphatidylglycerophosphate (ditetradec-7-enoyl, n-C14:1) | cytosol | - | WP_027331150.1 | -
PSSA141: Phosphatidylserine syntase (n-C14:1) | CDP-1,2-ditetradec-7-enoylglycerol + L-Serine => CMP + H+ + Phosphatidylserine (ditetradec-7-enoyl, n-C14:1) | cytosol | - | - | -
PSD141: Phosphatidylserine decarboxylase (n-C14:1) | H+ + Phosphatidylserine (ditetradec-7-enoyl, n-C14:1) => CO2 + Phosphatidylethanolamine (ditetradec-7-enoyl, n-C14:1) | cytosol | - | - | -
APH141: Acylphosphatase (C14:1) | H2O + Tetradecanoyl-phosphate (n-C14:1) => 2 H+ + Phosphate + Tetradecenoate (n-C14:1) | cytosol | - | WP_027328440.1 | -
2AGPEAT141: 2-acyl-glycerophospho-ethanolamine acyltransferase (n-C14:1) | 2-Acyl-sn-glycero-3-phosphoethanolamine (n-C14:1) + ATP + Tetradecenoate (n-C14:1) => AMP + Phosphatidylethanolamine (ditetradec-7-enoyl, n-C14:1) + Diphosphate | cytosol | - | WP_027328576.1 | -
2AGPGAT141: 2-acyl-glycerophospho-glycerol acyltransferase (n-C14:1) | 2-Acyl-sn-glycero-3-phosphoglycerol (n-C14:1) + ATP + Tetradecenoate (n-C14:1) => AMP + Phosphatidylglycerol (ditetradec-7-enoyl, n-C14:1) + Diphosphate | cytosol | - | WP_027328576.1 | -
ACPPAT160: Acyl-(acyl carrier protein):phosphate acyltransferase (C16:0) | H+ + Palmitoyl-ACP (n-C16:0ACP) + Phosphate => Acyl carrier protein + Hexadecanoyl-phosphate (n-C16:0) | cytosol | - | WP_012487300.1 and WP_051235700.1 | -
APH160: Acylphosphatase (C16:0) | H2O + Hexadecanoyl-phosphate (n-C16:0) => 2 H+ + Hexadecanoate (n-C16:0) + Phosphate | cytosol | - | WP_027328440.1 | -
2AGPEAT160: 2-acyl-glycerophospho-ethanolamine acyltransferase (n-C16:0) | 2-Acyl-sn-glycero-3-phosphoethanolamine (n-C16:0) + ATP + Hexadecanoate (n-C16:0) => AMP + Phosphatidylethanolamine (dihexadecanoyl, n-C16:0) + Diphosphate | cytosol | 2.3.1.40 | WP_027328576.1 | -
2AGPGAT160: 2-acyl-glycerophospho-glycerol acyltransferase (n-C16:0) | 2-Acyl-sn-glycero-3-phosphoglycerol (n-C16:0) + ATP + Hexadecanoate (n-C16:0) => AMP + Phosphatidylglycerol (dihexadecanoyl, n-C16:0) + Diphosphate | cytosol | - | WP_027328576.1 | -
ACPPAT161: Acyl-(acyl carrier protein):phosphate acyltransferase (C16:1) | H+ + Cis-hexadec-9-enoyl-[acyl-carrier protein] (n-C16:1) + Phosphate => Acyl carrier protein + Hexadecanoyl-phosphate (n-C16:1) | cytosol | - | WP_012487300.1 and WP_051235700.1 | -
APH161: Acylphosphatase (C16:1) | H2O + Hexadecanoyl-phosphate (n-C16:1) => 2 H+ + Hexadecenoate (n-C16:1) + Phosphate | cytosol | - | WP_027328440.1 | -
2AGPEAT161: 2-acyl-glycerophospho-ethanolamine acyltransferase (n-C16:1) | 2-Acyl-sn-glycero-3-phosphoethanolamine (n-C16:1) + ATP + Hexadecenoate (n-C16:1) => AMP + Phosphatidylethanolamine (dihexadec-9enoyl, n-C16:1) + Diphosphate | cytosol | - | WP_027328576.1 | -
2AGPGAT161: 2-acyl-glycerophospho-glycerol acyltransferase (n-C16:1) | 2-Acyl-sn-glycero-3-phosphoglycerol (n-C16:1) + ATP + Hexadecenoate (n-C16:1) => AMP + Phosphatidylglycerol (dihexadec-9-enoyl, n-C16:1) + Diphosphate | cytosol | - | WP_027328576.1 | -
ACPPAT180: Acyl-(acyl carrier protein):phosphate acyltransferase (C18:0) | H+ + Octadecanoyl-ACP (n-C18:0ACP) + Phosphate => Acyl carrier protein + Octadecanoyl-phosphate (n-C18:0) | cytosol | - | WP_012487300.1 and WP_051235700.1 | -
APH180: Acylphosphatase (C18:0) | H2O + Octadecanoyl-phosphate (n-C18:0) => 2 H+ + Octadecanoate (n-C18:0) + Phosphate | cytosol | - | WP_027328440.1 | -
2AGPEAT180: 2-acyl-glycerophospho-ethanolamine acyltransferase (n-C18:0) | 2-Acyl-sn-glycero-3-phosphoethanolamine (n-C18:0) + ATP + Octadecanoate (n-C18:0) => AMP + Phosphatidylethanolamine (dioctadecanoyl, n-C18:0) + Diphosphate | cytosol | 2.3.1.40 | WP_027328576.1 | -
2AGPGAT180: 2-acyl-glycerophospho-glycerol acyltransferase (n-C18:0) | 2-Acyl-sn-glycero-3-phosphoglycerol (n-C18:0) + ATP + Octadecanoate (n-C18:0) => AMP + Phosphatidylglycerol (dioctadecanoyl, n-C18:0) + Diphosphate | cytosol | - | WP_027328576.1 | -
ACPPAT181: Acyl-(acyl carrier protein):phosphate acyltransferase (C18:1) | H+ + Cis-octadec-11-enoyl-[acyl-carrier protein] (n-C18:1) + Phosphate => Acyl carrier protein + Octadecanoyl-phosphate (n-C18:1) | cytosol | - | WP_012487300.1 and WP_051235700.1 | -
APH181: Acylphosphatase (C18:1) | H2O + Octadecanoyl-phosphate (n-C18:1) => 2 H+ + Octadecenoate (n-C18:1) + Phosphate | cytosol | - | WP_027328440.1 | -
2AGPEAT181: 2-acyl-glycerophospho-ethanolamine acyltransferase (n-C18:1) | 2-Acyl-sn-glycero-3-phosphoethanolamine (n-C18:1) + ATP + Octadecenoate (n-C18:1) => AMP + Phosphatidylethanolamine (dioctadec-11-enoyl, n-C18:1) + Diphosphate | cytosol | - | WP_027328576.1 | -
2AGPGAT181: 2-acyl-glycerophospho-glycerol acyltransferase (n-C18:1) | 2-Acyl-sn-glycero-3-phosphoglycerol (n-C18:1) + ATP + Octadecenoate (n-C18:1) => AMP + Phosphatidylglycerol (dioctadec-11-enoyl, n-C18:1) + Diphosphate | cytosol | - | WP_027328576.1 | -
DAGK140: Diacylglycerol kinase (n-C14:0) | 1,2-Diacyl-sn-glycerol (ditetradecanoyl, n-C14:0) + ATP => ADP + H+ + 1,2-ditetradecanoyl-sn-glycerol 3-phosphate | cytosol | - | WP_027328881.1 | -
DASYN140: CDP-diacylglycerol synthetase (n-C14:0) | CTP + H+ + 1,2-ditetradecanoyl-sn-glycerol 3-phosphate => CDP-1,2-ditetradecanoylglycerol + Diphosphate | cytosol | 2.7.7.41 | WP_051234839.1 | -
PGSA140: Phosphatidylglycerol synthase (n-C14:0) | CDP-1,2-ditetradecanoylglycerol + Glycerol 3-phosphate => CMP + H+ + Phosphatidylglycerophosphate (ditetradecanoyl, n-C14:0) | cytosol | - | WP_027331150.1 | -
PSSA140: Phosphatidylserine syntase (n-C14:0) | CDP-1,2-ditetradecanoylglycerol + L-Serine => CMP + H+ + Phosphatidylserine (ditetradecanoyl, n-C14:0) | cytosol | - | - | -
PSD140: Phosphatidylserine decarboxylase (n-C14:0) | H+ + Phosphatidylserine (ditetradecanoyl, n-C14:0) => CO2 + Phosphatidylethanolamine (ditetradecanoyl, n-C14:0) | cytosol | - | - | -
DAGK141: Diacylglycerol kinase (n-C14:1) | 1,2-Diacyl-sn-glycerol (ditetradec-7-enoyl, n-C14:1) + ATP => ADP + H+ + 1,2-ditetradec-7-enoyl-sn-glycerol 3-phosphate | cytosol | - | WP_027328881.1 | -
DAGK161: Diacylglycerol kinase (n-C16:1) | 1,2-Diacyl-sn-glycerol (dihexadec-9-enoyl, n-C16:1) + ATP => ADP + H+ + 1,2-dihexadec-9-enoyl-sn-glycerol 3-phosphate | cytosol | - | WP_027328881.1 | -
DASYN161: CDP-diacylglycerol synthetase (n-C16:1) | CTP + H+ + 1,2-dihexadec-9-enoyl-sn-glycerol 3-phosphate => CDP-1,2-dihexadec-9-enoylglycerol + Diphosphate | cytosol | 2.7.7.41 | WP_051234839.1 | -
PGSA161: Phosphatidylglycerol synthase (n-C16:1) | CDP-1,2-dihexadec-9-enoylglycerol + Glycerol 3-phosphate => CMP + H+ + Phosphatidylglycerophosphate (dihexadec-9-enoyl, n-C16:1) | cytosol | 2.7.8.5 | WP_027331150.1 | -
PGPP161: Phosphatidylglycerol phosphate phosphatase (n-C16:1) | H2O + Phosphatidylglycerophosphate (dihexadec-9-enoyl, n-C16:1) => Phosphatidylglycerol (dihexadec-9-enoyl, n-C16:1) + Phosphate | cytosol | 3.1.3.27 | WP_051235313.1 | -
PSSA161: Phosphatidylserine syntase (n-C16:1) | CDP-1,2-dihexadec-9-enoylglycerol + L-Serine => CMP + H+ + Phosphatidylserine (dihexadec-9-enoyl, n-C16:1) | cytosol | 2.7.8.8 | WP_084646088.1 | -
PSD161: Phosphatidylserine decarboxylase (n-C16:1) | H+ + Phosphatidylserine (dihexadec-9-enoyl, n-C16:1) => CO2 + Phosphatidylethanolamine (dihexadec-9enoyl, n-C16:1) | cytosol | 4.1.1.65 | WP_027330362.1 | -
GPDDA4: Glycerophosphodiester phosphodiesterase (Glycerophosphoglycerol) | Glycerophosphoglycerol + H2O => Glycerol + Glycerol 3-phosphate + H+ | cytosol | 3.1.4.46 | WP_027330290.1 or WP_084645769.1 | -
G3PAT120: Glycerol-3-phosphate acyltransferase (C12:0) | Dodecanoyl-ACP (n-C12:0ACP) + Glycerol 3-phosphate => 1-dodecanoyl-sn-glycerol 3-phosphate + Acyl carrier protein | cytosol | 2.3.1.15 | - | -
AGPAT120: 1-tetradecanoyl-sn-glycerol 3-phosphate O-acyltransferase (n-C12:0) | 1-dodecanoyl-sn-glycerol 3-phosphate + Dodecanoyl-ACP (n-C12:0ACP) => Acyl carrier protein + 1,2-didodecanoyl-sn-glycerol 3-phosphate | cytosol | 2.3.1.51 | WP_036188218.1 | -
DASYN120: CDP-diacylglycerol synthetase (n-C12:0) | CTP + H+ + 1,2-didodecanoyl-sn-glycerol 3-phosphate => CDP-1,2-didodecanoylglycerol + Diphosphate | cytosol | 2.7.7.41 | WP_051234839.1 | -
PGSA120: Phosphatidylglycerol synthase (n-C12:0) | CDP-1,2-didodecanoylglycerol + Glycerol 3-phosphate => CMP + H+ + Phosphatidylglycerophosphate (didodecanoyl, n-C12:0) | cytosol | 2.7.8.5 | WP_027331150.1 | -
PGPP120: Phosphatidylglycerol phosphate phosphatase (n-C14:0) | H2O + Phosphatidylglycerophosphate (didodecanoyl, n-C12:0) => Phosphatidylglycerol (didodecanoyl, n-C12:0) + Phosphate | cytosol | 3.1.3.27 | WP_051235313.1 | -
PSSA120: Phosphatidylserine syntase (n-C12:0) | CDP-1,2-didodecanoylglycerol + L-Serine => CMP + H+ + Phosphatidylserine (didodecanoyl, n-C12:0) | cytosol | 2.7.8.8 | WP_084646088.1 | -
PSD120: Phosphatidylserine decarboxylase (n-C12:0) | H+ + Phosphatidylserine (didodecanoyl, n-C12:0) => CO2 + Phosphatidylethanolamine (didodecanoyl, n-C12:0) | cytosol | 4.1.1.65 | WP_027330362.1 | -
PAPA120: Phosphatidate phosphatase (n-C12:0) | H2O + 1,2-didodecanoyl-sn-glycerol 3-phosphate => 1,2-Diacyl-sn-glycerol (didodecanoyl, n-C12:0) + Phosphate | cytosol | - | - | -
DAGK120: Diacylglycerol kinase (n-C12:0) | 1,2-Diacyl-sn-glycerol (didodecanoyl, n-C12:0) + ATP => ADP + H+ + 1,2-didodecanoyl-sn-glycerol 3-phosphate | cytosol | - | WP_027328881.1 | -
G3PAT140: Glycerol-3-phosphate acyltransferase (C14:0) | Glycerol 3-phosphate + Myristoyl-ACP (n-C14:0ACP) => 1-tetradecanoyl-sn-glycerol 3-phosphate + Acyl carrier protein | cytosol | 2.3.1.15 | - | -
AGPAT140: 1-tetradecanoyl-sn-glycerol 3-phosphate O-acyltransferase (n-C14:0) | 1-tetradecanoyl-sn-glycerol 3-phosphate + Myristoyl-ACP (n-C14:0ACP) => Acyl carrier protein + 1,2-ditetradecanoyl-sn-glycerol 3-phosphate | cytosol | 2.3.1.51 | WP_036188218.1 | -
G3PAT160: Glycerol-3-phosphate acyltransferase (C16:0) | Glycerol 3-phosphate + Palmitoyl-ACP (n-C16:0ACP) => 1-hexadecanoyl-sn-glycerol 3-phosphate + Acyl carrier protein | cytosol | 2.3.1.15 | WP_027330141.1 | -
AGPAT160: 1-hexadecanoyl-sn-glycerol 3-phosphate O-acyltransferase (n-C16:0) | 1-hexadecanoyl-sn-glycerol 3-phosphate + Palmitoyl-ACP (n-C16:0ACP) => Acyl carrier protein + 1,2-dihexadecanoyl-sn-glycerol 3-phosphate | cytosol | 2.3.1.51 | WP_036188218.1 | -
DASYN160: CDP-diacylglycerol synthetase (n-C16:0) | CTP + H+ + 1,2-dihexadecanoyl-sn-glycerol 3-phosphate => CDP-1,2-dihexadecanoylglycerol + Diphosphate | cytosol | 2.7.7.41 | WP_051234839.1 | -
CDPPT160 | CDP-1,2-dihexadecanoylglycerol + Myo-Inositol => CMP + H+ + Phosphatidyl 1D myo inositol | cytosol | - | - | -
PGSA160: Phosphatidylglycerol synthase (n-C16:0) | CDP-1,2-dihexadecanoylglycerol + Glycerol 3-phosphate => CMP + H+ + Phosphatidylglycerophosphate (dihexadecanoyl, n-C16:0) | cytosol | 2.7.8.5 | WP_027331150.1 | -
PGPP160: Phosphatidylglycerol phosphate phosphatase (n-C16:0) | H2O + Phosphatidylglycerophosphate (dihexadecanoyl, n-C16:0) => Phosphatidylglycerol (dihexadecanoyl, n-C16:0) + Phosphate | cytosol | 3.1.3.27 | WP_051235313.1 | -
PSSA160: Phosphatidylserine syntase (n-C16:0) | CDP-1,2-dihexadecanoylglycerol + L-Serine => CMP + H+ + Phosphatidylserine (dihexadecanoyl, n-C16:0) | cytosol | 2.7.8.8 | WP_084646088.1 | -
PSD160: Phosphatidylserine decarboxylase (n-C16:0) | H+ + Phosphatidylserine (dihexadecanoyl, n-C16:0) => CO2 + Phosphatidylethanolamine (dihexadecanoyl, n-C16:0) | cytosol | 4.1.1.65 | WP_027330362.1 | -
PAPA160: Phosphatidate phosphatase (n-C16:0) | H2O + 1,2-dihexadecanoyl-sn-glycerol 3-phosphate => 1,2-Diacyl-sn-glycerol (dihexadecanoyl, n-C16:0) + Phosphate | cytosol | 3.1.3.4 | WP_051234935.1 | -
DAGK160: Diacylglycerol kinase (n-C16:0) | 1,2-Diacyl-sn-glycerol (dihexadecanoyl, n-C16:0) + ATP => ADP + H+ + 1,2-dihexadecanoyl-sn-glycerol 3-phosphate | cytosol | 2.7.1.107 | WP_027328881.1 | -
G3PAT161: Glycerol-3-phosphate acyltransferase (C16:1) | Glycerol 3-phosphate + Cis-hexadec-9-enoyl-[acyl-carrier protein] (n-C16:1) => 1-hexadec-9-enoyl-sn-glycerol 3-phosphate + Acyl carrier protein | cytosol | 2.3.1.15 | WP_027330141.1 | -
AGPAT161: 1-hexadec-7-enoyl-sn-glycerol 3-phosphate O-acyltransferase (n-C16:1) | 1-hexadec-9-enoyl-sn-glycerol 3-phosphate + Cis-hexadec-9-enoyl-[acyl-carrier protein] (n-C16:1) => Acyl carrier protein + 1,2-dihexadec-9-enoyl-sn-glycerol 3-phosphate | cytosol | 2.3.1.51 | WP_036188218.1 | -
G3PAT180: Glycerol-3-phosphate acyltransferase (C18:0) | Glycerol 3-phosphate + Octadecanoyl-ACP (n-C18:0ACP) => 1-octadecanoyl-sn-glycerol 3-phosphate + Acyl carrier protein | cytosol | 2.3.1.15 | WP_027330141.1 | -
AGPAT180: 1-octadecanoyl-sn-glycerol 3-phosphate O-acyltransferase (n-C18:0) | 1-octadecanoyl-sn-glycerol 3-phosphate + Octadecanoyl-ACP (n-C18:0ACP) => Acyl carrier protein + 1,2-dioctadecanoyl-sn-glycerol 3-phosphate | cytosol | 2.3.1.51 | WP_036188218.1 | -
DASYN180: CDP-diacylglycerol synthetase (n-C18:0) | CTP + H+ + 1,2-dioctadecanoyl-sn-glycerol 3-phosphate => CDP-1,2-dioctadecanoylglycerol + Diphosphate | cytosol | 2.7.7.41 | WP_051234839.1 | -
PGSA180: Phosphatidylglycerol synthase (n-C18:0) | CDP-1,2-dioctadecanoylglycerol + Glycerol 3-phosphate => CMP + H+ + Phosphatidylglycerophosphate (dioctadecanoyl, n-C18:0) | cytosol | 2.7.8.5 | WP_027331150.1 | -
PGPP180: Phosphatidylglycerol phosphate phosphatase (n-C18:0) | H2O + Phosphatidylglycerophosphate (dioctadecanoyl, n-C18:0) => Phosphatidylglycerol (dioctadecanoyl, n-C18:0) + Phosphate | cytosol | 3.1.3.27 | WP_051235313.1 | -
PSSA180: Phosphatidylserine syntase (n-C18:0) | CDP-1,2-dioctadecanoylglycerol + L-Serine => CMP + H+ + Phosphatidylserine (dioctadecanoyl, n-C18:0) | cytosol | 2.7.8.8 | WP_084646088.1 | -
PSD180: Phosphatidylserine decarboxylase (n-C18:0) | H+ + Phosphatidylserine (dioctadecanoyl, n-C18:0) => CO2 + Phosphatidylethanolamine (dioctadecanoyl, n-C18:0) | cytosol | 4.1.1.65 | WP_027330362.1 | -
PAPA180: Phosphatidate phosphatase (n-C18:0) | H2O + 1,2-dioctadecanoyl-sn-glycerol 3-phosphate => 1,2-Diacyl-sn-glycerol (dioctadecanoyl, n-C18:0) + Phosphate | cytosol | - | - | -
DAGK180: Diacylglycerol kinase (n-C18:0) | 1,2-Diacyl-sn-glycerol (dioctadecanoyl, n-C18:0) + ATP => ADP + H+ + 1,2-dioctadecanoyl-sn-glycerol 3-phosphate | cytosol | - | WP_027328881.1 | -
G3PAT181: Glycerol-3-phosphate acyltransferase (C18:1) | Glycerol 3-phosphate + Cis-octadec-11-enoyl-[acyl-carrier protein] (n-C18:1) => 1-octadec-11-enoyl-sn-glycerol 3-phosphate + Acyl carrier protein | cytosol | 2.3.1.15 | WP_027330141.1 | -
AGPAT181: 1-octadec-7-enoyl-sn-glycerol 3-phosphate O-acyltransferase (n-C18:1) | 1-octadec-11-enoyl-sn-glycerol 3-phosphate + Cis-octadec-11-enoyl-[acyl-carrier protein] (n-C18:1) => Acyl carrier protein + 1,2-dioctadec-11-enoyl-sn-glycerol 3-phosphate | cytosol | 2.3.1.51 | WP_036188218.1 | -
DASYN181: CDP-diacylglycerol synthetase (n-C18:1) | CTP + H+ + 1,2-dioctadec-11-enoyl-sn-glycerol 3-phosphate => CDP-1,2-dioctadec-11-enoylglycerol + Diphosphate | cytosol | 2.7.7.41 | WP_051234839.1 | -
PGSA181: Phosphatidylglycerol synthase (n-C18:1) | CDP-1,2-dioctadec-11-enoylglycerol + Glycerol 3-phosphate => CMP + H+ + Phosphatidylglycerophosphate (dioctadec-11-enoyl, n-C18:1) | cytosol | 2.7.8.5 | WP_027331150.1 | -
PGPP181: Phosphatidylglycerol phosphate phosphatase (n-C18:1) | H2O + Phosphatidylglycerophosphate (dioctadec-11-enoyl, n-C18:1) => Phosphatidylglycerol (dioctadec-11-enoyl, n-C18:1) + Phosphate | cytosol | 3.1.3.27 | WP_051235313.1 | -
PSSA181: Phosphatidylserine syntase (n-C18:1) | CDP-1,2-dioctadec-11-enoylglycerol + L-Serine => CMP + H+ + Phosphatidylserine (dioctadec-11-enoyl, n-C18:1) | cytosol | 2.7.8.8 | WP_084646088.1 | -
PSD181: Phosphatidylserine decarboxylase (n-C18:1) | H+ + Phosphatidylserine (dioctadec-11-enoyl, n-C18:1) => CO2 + Phosphatidylethanolamine (dioctadec-11-enoyl, n-C18:1) | cytosol | 4.1.1.65 | WP_027330362.1 | -
PAPA181: Phosphatidate phosphatase (n-C18:1) | H2O + 1,2-dioctadec-11-enoyl-sn-glycerol 3-phosphate => 1,2-Diacyl-sn-glycerol (dioctadec-11-enoyl, n-C18:1) + Phosphate | cytosol | - | - | -
DAGK181: Diacylglycerol kinase (n-C18:1) | 1,2-Diacyl-sn-glycerol (dioctadec-11-enoyl, n-C18:1) + ATP => ADP + H+ + 1,2-dioctadec-11-enoyl-sn-glycerol 3-phosphate | cytosol | - | WP_027328881.1 | -
G3PD4: Glycerol 3 phosphate dehydrogenase  menaquinone 7 | Glycerol 3-phosphate + Menaquinone 7 => Dihydroxyacetone phosphate + Menaquinol 7 | cytosol | - | WP_027329695.1 | -
PGPP120pp: Phosphatidylglycerol phosphate phosphatase (periplasm, n-C14:0) | H2O + Phosphatidylglycerophosphate (didodecanoyl, n-C12:0) => Phosphatidylglycerol (didodecanoyl, n-C12:0) + Phosphate | periplasm | 3.1.3.27 | WP_051235313.1 | -